Iron-sulfur cluster biosynthesis in Aspergillus niger CBS 513.88

Class: Cofactor biosynthesis. Proteins placed by automatic annotation (unreviewed entries).

Other members. Genes: An04g01170 (A2QHV4)
